Target: Atp6v0d2
Organism: Rattus norvegicus (translated from human by orthology)
Evidence: text mining, prediction, high-throughput screens or automatic expansion of pathway diagrams; not curated as such by hand
Identifier: Q5FVL0
Protein name: V-type proton ATPase subunit d 2

Text-mined or predicted regulation:
1. Mitf induces transcription of Atp6v0d2 [ExTRI, PAZAR, DoRothEA confidence D; PMID 23379601]
2. Nfatc1 induces transcription of Atp6v0d2 [ExTRI; PMID 17885208]
3. Transcription factors without a cited paper, each regulates transcription of Atp6v0d2: A0A8I5ZMQ8, Fos, Foxa1, Gata2, Gata3, Hnf4a, Prdm14, Tfap2c [PAZAR, DoRothEA confidence D]; Foxj2, Ncoa2, Ncoa3 [ReMap, DoRothEA confidence D]